Organism: Acerihabitans arboris. Proteins placed by automatic annotation (unreviewed entries).

Other members. Genes: mdoH (GRH90_04070, A0A845SB15), mdoG (GRH90_04075, A0A845SH41), mdoD (GRH90_14340, A0A845SLS1)

Pathway: osmoregulated periplasmic glucan (OPG) biosynthesis (glycan metabolism) in Acerihabitans arboris.
